Phosphotransferase system (PTS) - Thermobifida fusca
KEGG pathway tfu02060
Organism: Thermobifida fusca (Prokaryotes > Bacteria > Actinomycetota > Thermobifida)
Projected from a reference pathway through KEGG orthologs, so not all of it need apply to this organism.
Class: Environmental Information Processing > Membrane transport

The phosphoenolpyruvate (PEP)-dependent phosphotransferase system (PTS) is a major mechanism used by bacteria for uptake of carbohydrates, particularly hexoses, hexitols, and disaccharides, where the source of energy is from PEP. The PTS consists of two general components, enzyme I (EI) and histidine phosphocarrier protein (HPr), and of membrane-bound sugar specific permeases (enzymes II). Each enzyme II (EII) complex consists of one or two hydrophobic integral membrane domains (domains C and D) and two hydrophilic domains (domains A and B). EII complexes may exist as distinct proteins or as a single multidomain protein. The PTS catalyzes the uptake of carbohydrates and their conversion into their respective phosphoesters during transport. There are four successive phosphoryl transfers in the PTS. Initial autophosphorylation of EI, using PEP as a substrate, is followed by transfer of the phosphoryl group from EI to HPr. EIIA catalyzes the self-phosphoryl transfer from HPr after which the phosphoryl group is transferred to histidine or cysteine residues of EIIB. The sugar is transported through the membrane-bound EIIC and is phosphorylated by the appropriate sugar-specific EIIB.

Interactions and regulation (reference wiring, genes placed by orthology):
  Tfu_2765 [ptsI] activates Tfu_2487 [ptsH] by phosphorylation.
  Tfu_2487 [ptsH] activates Tfu_2489 [crr] by phosphorylation.
  Tfu_2489 [crr] is linked to D-Glucose 6-phosphate (relation type not given).
  Tfu_2489 [crr] is linked to Maltose 6'-phosphate/D-Glucose 6-phosphate (relation type not given).
  Tfu_2489 [crr] is linked to Arbutin 6-phosphate/Salicin 6-phosphate/6-Phospho-beta-D-glucosyl-(1,4)-D-glucose (relation type not given).
  Tfu_2489 [crr] is linked to N-Acetylmuramic acid 6-phosphate (relation type not given).
  Tfu_2489 [crr] is linked to alpha,alpha'-Trehalose 6-phosphate (relation type not given).
  D-Glucose is linked to Tfu_2489 [crr] (relation type not given).
  Tfu_0696 [fruK] is linked to beta-D-Fructose 1,6-bisphosphate (relation type not given).
  Maltose/D-Glucose is linked to Tfu_2489 [crr] (relation type not given).
  Arbutin/Salicin/Cellobiose is linked to Tfu_2489 [crr] (relation type not given).
  alpha,alpha-Trehalose is linked to Tfu_2489 [crr] (relation type not given).
  N-Acetylmuramate is linked to Tfu_2489 [crr] (relation type not given).

Genes:
  Tfu_2765: phosphoenolpyruvate--protein phosphotransferase [K08483; EC 2.7.3.9]
  Tfu_2487: phosphoryl transfer system, HPr [K02784]
  Tfu_2489: putative phosphoenolpyruvate-dependent sugar phosphotransferase [K02777; EC 2.7.1.-]
  Tfu_0696: putative 6-phosphofructokinase : 1-phosphofructokinase [K00882; EC 2.7.1.56]
